L-threonine biosynthesis in Paragemmobacter aquarius
Subsystem of Gemmobacter-aquarius (paromita98/RECONSTRUCTION-OF-GENOME-SCALE-METABOLIC-MODEL), a genome-scale metabolic model of Paragemmobacter aquarius. It holds 3 reactions and 1 gene.

reaction | equation | compartment | EC | gene rule | PMID
rxn01300_c0: ATP:L-homoserine O-phosphotransferase | ATP + L-Homoserine -> H+ + ADP + O-Phospho-L-homoserine | cytosol | 2.7.1.39 | - | -
rxn01069_c0: O-phospho-L-homoserine phosphate-lyase (adding water;L-threonine-forming) | H2O + O-Phospho-L-homoserine <-> Phosphate + L-Threonine | cytosol | 4.2.3.1 | NZ_CP028918_1_1334224_1335588 | -
rxn03446_c0: O-Phospho-4-hydroxy-L-threonine phospho-lyase (adding water) | H2O + 4-(Phosphonooxy)-threonine <-> Phosphate + 4-Hydroxy-L-threonine | cytosol | 4.2.3.1 | NZ_CP028918_1_1334224_1335588 | -